Prephenate biosynthesis in Capronia coronata CBS 617.96

Class: Metabolic intermediate biosynthesis. Proteins placed by automatic annotation (unreviewed entries).

Sub-pathway: prephenate from chorismate
Step 1 of 1: chorismate mutase (EC 5.4.99.5). Genes: A1O1_02461 (W9YND9)
  chorismate = prephenate [RHEA:13897]
